A KEGG organism pathway
Organism: Bythopirellula goksoeyrii (Prokaryotes > Bacteria > Planctomycetota > Bythopirellula)
The steps and any description are KEGG's general ones. This genome's genes are matched to them by orthology.

[Genes]
* lacZ_1 (Pr1d_30520): Beta-galactosidase [K01190; EC 3.2.1.23]
* lacZ_2 (Pr1d_30550): Beta-galactosidase [K01190; EC 3.2.1.23]
* lacZ_3 (Pr1d_45810): Beta-galactosidase [K01190; EC 3.2.1.23]
* mngB (Pr1d_36720): Mannosylglycerate hydrolase [K01191; EC 3.2.1.24]
* Pr1d_30720: Alpha-L-fucosidase [K01206; EC 3.2.1.51]
* Pr1d_30410: hypothetical protein [K15923; EC 3.2.1.51]
* Pr1d_30530: hypothetical protein [K15923; EC 3.2.1.51]
* Pr1d_37420: O-Glycosyl hydrolase family 30 [K01201; EC 3.2.1.45]
* xynC_1 (Pr1d_38670): Glucuronoxylanase XynC precursor [K01201; EC 3.2.1.45]
* xynC_2 (Pr1d_38740): Glucuronoxylanase XynC precursor [K01201; EC 3.2.1.45]

This pathway is Other glycan degradation - Bythopirellula goksoeyrii.
KEGG pathway bgok00511
Class: Metabolism > Glycan biosynthesis and metabolism
